Drug metabolism - other enzymes in Blautia massiliensis (metagenomic species pangenome msp_0141)
Subsystem of Gut microbiome atlas model msp_0141, a genome-scale metabolic model of Blautia massiliensis (metagenomic species pangenome msp_0141). It holds 12 reactions.
The model file names no subsystems; reactions are grouped by the subsystem or pathway that their identifiers have in BiGG, VMH, KEGG or MetaCyc, so a group may be only a fragment of its pathway.

- NH3 + Doxifluridine → H2O + H+ + 5'-Deoxy-5-fluorocytidine in the cytosol. 5'-deoxy-5-fluorocytidine aminohydrolase (EC 3.5.4.5), no gene assigned.
- H2O + 5-Fluorodihydrouracil → H+ + 2-Fluoro-3-ureidopropionic acid in the cytosol. 5,6-dihydro-5-fluorouracil amidohydrolase (EC 3.5.2.2), no gene assigned.
- H2O + 2 H+ + 2-Fluoro-3-ureidopropionic acid → CO2 + NH3 + alpha-Fluoro-beta-alanine in the cytosol. alpha-fluoro-beta-ureidopropionic acid amidohydrolase (EC 3.5.1.6), no gene assigned.
- Ribose 1-phosphate + 5-FU ⇌ Phosphate + H+ + 5-Fluorouridine in the cytosol. 5-fluorouridine:phosphate alpha-D-ribosyltransferase (EC 2.4.2.3), no gene assigned.
- ATP + 5-Fluorouridine ⇌ ADP + 5-Fluorouridine monophosphate in the cytosol. ATP:5-fluorouridine 5'-phosphotransferase (EC 2.7.1.48), no gene assigned.
- PRPP + 5-FU → PPi + 5-Fluorouridine monophosphate in the cytosol. 5-fluorouridine monophosphate:diphosphate (EC 2.4.2.10), no gene assigned.
- PRPP + Mercaptopurine ⇌ PPi + 6-Thioinosine 5'-monophosphate in the cytosol. 6-thioinosine 5'-monophosphate:diphosphate (EC 2.4.2.8), no gene assigned.
- H2O + NAD + 6-Thioinosine 5'-monophosphate ⇌ NADH + H+ + 6-Thioxanthine 5'-monophosphate in the cytosol. 6-thioinosine 5'-monophosphate:NAD+ oxidoreductase (EC 1.1.1.205), no gene assigned.
- PRPP + 6-Methylmercaptopurine → PPi + 6-Methylthioinosine-5'-monophosphate in the cytosol. 6-methylthiopurine 5'-monophosphate ribonucleotide:diphosphate (EC 2.4.2.8), no gene assigned.
- PRPP + Thioguanine ⇌ PPi + 6-Thioguanosine monophosphate in the cytosol. 6-thioguanosine monophosphate:diphosphate (EC 2.4.2.8), no gene assigned.
- PPi + AMP + L-Glutamate + H+ + 6-Thioguanosine monophosphate → H2O + ATP + L-Glutamine + 6-Thioxanthine 5'-monophosphate in the cytosol. 6-thioxanthine 5'-monophosphate:L-glutamine amido-ligase (EC 6.3.5.2), no gene assigned.
- H2O + SN-38G → Glucuronate + SN-38 in the cytosol. SN38 glucuronide glucuronosohydrolase (EC 3.2.1.31), no gene assigned.